A KEGG organism pathway
Organism: Roseobacter fucihabitans (Prokaryotes > Bacteria > Alphaproteobacteria > Roseobacter)
Projected from a reference pathway through KEGG orthologs, so not all of it need apply to this organism.

[Reaction sequence 1]
1) Uroporphyrinogen III => Precorrin 2. 2 S-Adenosyl-L-methionine + Uroporphyrinogen III <=> 2 S-Adenosyl-L-homocysteine + Precorrin 2 (R03194, EC 2.1.1.107). Catalysed by uroporphyrin-III C-methyltransferase / precorrin-2 dehydrogenase / sirohydrochlorin ferrochelatase: cysG_2 (ROLI_019880); uroporphyrin-III C-methyltransferase: cysG_1 (ROLI_002070), sumT (ROLI_011170).
2) Precorrin 2 => Precorrin 3A. S-Adenosyl-L-methionine + Precorrin 2 <=> S-Adenosyl-L-homocysteine + Precorrin 3A + H+ (R03948, EC 2.1.1.130). Catalysed by precorrin-2/cobalt-factor-2 C20-methyltransferase: cobI (ROLI_011100).
3) Precorrin 3A => Precorrin 3B. Precorrin 3A + Oxygen + NADH + H+ <=> Precorrin 3B + NAD+ + H2O (R05217, EC 1.14.13.83). Catalysed by precorrin-3B synthase: ROLI_011080.
4) Precorrin 3B => Precorrin 4. S-Adenosyl-L-methionine + Precorrin 3B <=> S-Adenosyl-L-homocysteine + Precorrin 4 (R05180, EC 2.1.1.131). Catalysed by precorrin-3B C17-methyltransferase / cobalt-factor III methyltransferase: cobJ (ROLI_011110).
5) Precorrin 4 => Precorrin 5. S-Adenosyl-L-methionine + Precorrin 4 <=> S-Adenosyl-L-homocysteine + Precorrin 5 (R05181, EC 2.1.1.133). Catalysed by precorrin-4/cobalt-precorrin-4 C11-methyltransferase: cobM (ROLI_011150).
6) Precorrin 5 => Precorrin 6X. Precorrin 6X + Acetate + S-Adenosyl-L-homocysteine <=> Precorrin 5 + S-Adenosyl-L-methionine + H2O (R05219, EC 2.1.1.152). Catalysed by precorrin-6A synthase: ROLI_011190.
7) Precorrin 6X => Precorrin 6Y. Precorrin 6Y + NADP+ <=> Precorrin 6X + NADPH + H+ (R05150, EC 1.3.1.54). Catalysed by precorrin-6A/cobalt-precorrin-6A reductase: cobK_1 (ROLI_011120), cobK_2 (ROLI_018810).
8) Precorrin 6Y => Precorrin 8X. 2 S-Adenosyl-L-methionine + Precorrin 6Y <=> 2 S-Adenosyl-L-homocysteine + Precorrin 8X + CO2 (R05149, EC 2.1.1.132). Catalysed by precorrin-6B C5,15-methyltransferase / cobalt-precorrin-6B C5,C15-methyltransferase: cobL (ROLI_011130).
9) Precorrin 8X <=> Hydrogenobyrinate (R05177, EC 5.4.99.61). Catalysed by precorrin-8X/cobalt-precorrin-8 methylmutase: cobH (ROLI_011090).
10) Hydrogenobyrinate => Hydrogenobyrinate a,c diamide. Hydrogenobyrinate + 2 L-Glutamine + 2 ATP + 2 H2O <=> Hydrogenobyrinate a,c diamide + 2 Orthophosphate + 2 L-Glutamate + 2 ADP (R05224, EC 6.3.5.9). Catalysed by cobyrinic acid a,c-diamide synthase: cobB_1 (ROLI_011160).
11) Hydrogenobyrinate a,c diamide => Cob(II)yrinate a,c diamide. Hydrogenobyrinate a,c diamide + Cobalt ion + ATP + H2O <=> Cob(II)yrinate a,c diamide + Orthophosphate + ADP + H+ (R05227, EC 6.6.1.2). Catalysed by cobaltochelatase CobN: ROLI_011070; cobaltochelatase CobS: cobS (ROLI_011640); cobaltochelatase CobT: cobT (ROLI_011630).

[Reaction sequence 2 (genes listed for only part of it)]
1) Uroporphyrinogen III => Precorrin 2. Reaction R03194 (cysG_2, cysG_1, sumT), as in step 1 of reaction sequence 1.
2) Precorrin 2 => Sirohydrochlorin. Precorrin 2 + NAD+ <=> Sirohydrochlorin + NADH + H+ (R03947, EC 1.3.1.76). Catalysed by uroporphyrin-III C-methyltransferase / precorrin-2 dehydrogenase / sirohydrochlorin ferrochelatase: cysG_2.
3) Sirohydrochlorin => Cobalt-sirohydrochlorin. Reaction R05807. No gene is listed for this step.
4) Cobalt-sirohydrochlorin => Cobalt-factor III. Cobalt-sirohydrochlorin + S-Adenosyl-L-methionine <=> Cobalt-factor III + S-Adenosyl-L-homocysteine (R05808, EC 2.1.1.151). Catalysed by precorrin-2/cobalt-factor-2 C20-methyltransferase: cobI.
5) Cobalt-factor III => Cobalt-precorrin 4. S-Adenosyl-L-methionine + Cobalt-factor III + Reduced acceptor <=> S-Adenosyl-L-homocysteine + Cobalt-precorrin 4 + Acceptor (R11580, EC 2.1.1.272). Catalysed by precorrin-3B C17-methyltransferase / cobalt-factor III methyltransferase: cobJ.
6) Cobalt-precorrin 4 => Cobalt-precorrin 5A. Cobalt-precorrin 4 + S-Adenosyl-L-methionine <=> Cobalt-precorrin 5A + S-Adenosyl-L-homocysteine (R05810, EC 2.1.1.271). Catalysed by precorrin-4/cobalt-precorrin-4 C11-methyltransferase: cobM.
7) Cobalt-precorrin 5A => Cobalt-precorrin 5B. Cobalt-precorrin 5A + H2O <=> Cobalt-precorrin 5B + Acetaldehyde (R07772, EC 3.7.1.12). Catalysed by cobalt-precorrin 5A hydrolase: ROLI_011140.
8) Cobalt-precorrin 5B => Cobalt-precorrin 6. Reaction R07773. No gene is listed for this step.
9) Cobalt-precorrin 6 => Cobalt-dihydro-precorrin 6. Cobalt-precorrin 6 + NADH + H+ <=> Cobalt-dihydro-precorrin 6 + NAD+ (R05812, EC 1.3.1.106). Catalysed by precorrin-6A/cobalt-precorrin-6A reductase: cobK_1, cobK_2.
10) Cobalt-dihydro-precorrin 6 => Cobalt-precorrin 7. Cobalt-dihydro-precorrin 6 + S-Adenosyl-L-methionine <=> Cobalt-precorrin 7 + S-Adenosyl-L-homocysteine + CO2 (R07774, EC 2.1.1.196). Catalysed by precorrin-6B C5,15-methyltransferase / cobalt-precorrin-6B C5,C15-methyltransferase: cobL.
11) Cobalt-precorrin 7 => Cobalt-precorrin 8. Cobalt-precorrin 7 + S-Adenosyl-L-methionine <=> Cobalt-precorrin 8 + S-Adenosyl-L-homocysteine (R07775, EC 2.1.1.289). Catalysed by precorrin-6B C5,15-methyltransferase / cobalt-precorrin-6B C5,C15-methyltransferase: cobL.
12) Cobalt-precorrin 8 <=> Cobyrinate (R05814, EC 5.4.99.60). Catalysed by precorrin-8X/cobalt-precorrin-8 methylmutase: cobH.
13) Cobyrinate => Cob(II)yrinate a,c diamide. Cobyrinate + 2 L-Glutamine + 2 ATP + 2 H2O <=> Cob(II)yrinate a,c diamide + 2 L-Glutamate + 2 ADP + 2 Orthophosphate (R05815, EC 6.3.5.11). Catalysed by cobyrinic acid a,c-diamide synthase: cobB_1.

[Reaction sequence 3 (genes listed for only part of it)]
1) L-Glutamate => L-Glutamyl-tRNA(Glu). tRNA(Glu) + L-Glutamate + ATP <=> L-Glutamyl-tRNA(Glu) + Diphosphate + AMP (R05578, EC 6.1.1.17). Catalysed by glutamyl-tRNA synthetase: gltX_1 (ROLI_018450), gltX1 (ROLI_035870).
2) L-Glutamyl-tRNA(Glu) => (S)-4-Amino-5-oxopentanoate. Reaction R04109. No gene is listed for this step.
3) (S)-4-Amino-5-oxopentanoate => 5-Aminolevulinate. Reaction R02272. No gene is listed for this step.
4) 5-Aminolevulinate => Porphobilinogen. 2 5-Aminolevulinate <=> Porphobilinogen + 2 H2O (R00036, EC 4.2.1.24). Catalysed by porphobilinogen synthase: hemB (ROLI_021580).
5) Porphobilinogen => Hydroxymethylbilane. 4 Porphobilinogen + H2O <=> Hydroxymethylbilane + 4 Ammonia (R00084, EC 2.5.1.61). Catalysed by hydroxymethylbilane synthase: hemC (ROLI_036950).
6) Hydroxymethylbilane => Uroporphyrinogen III. Hydroxymethylbilane <=> Uroporphyrinogen III + H2O (R03165, EC 4.2.1.75). Catalysed by uroporphyrinogen-III synthase: ROLI_044250.
7) Uroporphyrinogen III => Coproporphyrinogen III. Uroporphyrinogen III <=> Coproporphyrinogen III + 4 CO2 (R03197, EC 4.1.1.37). Catalysed by uroporphyrinogen decarboxylase: hemE (ROLI_036940).
8) Coproporphyrinogen III => Protoporphyrinogen IX. Coproporphyrinogen III + Oxygen <=> Protoporphyrinogen IX + 2 CO2 + 2 H2O (R03220, EC 1.3.3.3). Catalysed by coproporphyrinogen III oxidase: hemF (ROLI_036960). Alternatively: Coproporphyrinogen III + 2 S-Adenosyl-L-methionine <=> Protoporphyrinogen IX + 2 CO2 + 2 L-Methionine + 2 5'-Deoxyadenosine (R06895, EC 1.3.98.3). Catalysed by oxygen-independent coproporphyrinogen III oxidase: hemN_1 (ROLI_037120), hemN_2 (ROLI_039350).
9) Protoporphyrinogen IX => Protoporphyrin. Protoporphyrinogen IX + 3 Quinone <=> Protoporphyrin + 3 Hydroquinone (R09489, EC 1.3.5.3). Catalysed by menaquinone-dependent protoporphyrinogen oxidase: hemG (ROLI_035060). Alternatively: Protoporphyrinogen IX + 3 Acceptor <=> Protoporphyrin + 3 Reduced acceptor (R12605, EC 1.3.99.-). Catalysed by protoporphyrinogen IX oxidase: ROLI_043920.
10) Protoporphyrin => Heme. Protoporphyrin + Fe2+ <=> Heme + 2 H+ (R00310, EC 4.98.1.1). Catalysed by protoporphyrin/coproporphyrin ferrochelatase: hemH (ROLI_043600).

[Reaction sequence 4 (genes listed for only part of it)]
1) Cob(II)yrinate a,c diamide => Adenosyl cobyrinate a,c diamide. 2 ATP + 2 Cob(II)yrinate a,c diamide + [Reduced NADPH---hemoprotein reductase] <=> 2 Triphosphate + 2 Adenosyl cobyrinate a,c diamide + [Oxidized NADPH---hemoprotein reductase] (R12184, EC 2.5.1.17). Catalysed by cob(I)alamin adenosyltransferase: ROLI_005020; cob(I)alamin adenosyltransferase: cobO (ROLI_005460).
2) Adenosyl cobyrinate a,c diamide => Adenosyl cobyrinate hexaamide. Adenosyl cobyrinate a,c diamide + 4 L-Glutamine + 4 ATP + 4 H2O <=> Adenosyl cobyrinate hexaamide + 4 L-Glutamate + 4 Orthophosphate + 4 ADP (R05225, EC 6.3.5.10). Catalysed by adenosylcobyric acid synthase: cobQ (ROLI_025370).
3) Adenosyl cobyrinate hexaamide => Adenosyl cobinamide. ATP + Adenosyl cobyrinate hexaamide + (R)-1-Aminopropan-2-ol <=> ADP + Orthophosphate + Adenosyl cobinamide (R07302, EC 6.3.1.10). Catalysed by cobalamin biosynthesis protein CobC: cobD_2 (ROLI_004400); adenosylcobinamide-phosphate synthase: cobD_1 (ROLI_004390).
4) Adenosyl cobinamide => Adenosyl cobinamide phosphate. Adenosyl cobinamide + ATP <=> Adenosyl cobinamide phosphate + ADP (R05221, EC 2.7.1.156). Catalysed by adenosylcobinamide kinase / adenosylcobinamide-phosphate guanylyltransferase: cobP (ROLI_036120). Alternatively: Adenosyl cobinamide + GTP <=> Adenosyl cobinamide phosphate + GDP (R06558, EC 2.7.1.156). Catalysed by adenosylcobinamide kinase / adenosylcobinamide-phosphate guanylyltransferase: cobP.
* Alternative to steps 3-4: Adenosyl cobyrinate hexaamide => Adenosyl cobinamide phosphate. Adenosyl cobyrinate hexaamide + D-1-Aminopropan-2-ol O-phosphate + ATP <=> Adenosyl cobinamide phosphate + ADP + Orthophosphate (R06529, EC 6.3.1.10). Catalysed by cobalamin biosynthesis protein CobC: cobD_2; adenosylcobinamide-phosphate synthase: cobD_1.
5) Adenosyl cobinamide phosphate => Adenosine-GDP-cobinamide. Adenosyl cobinamide phosphate + GTP <=> Adenosine-GDP-cobinamide + Diphosphate (R05222, EC 2.7.7.62). Catalysed by adenosylcobinamide kinase / adenosylcobinamide-phosphate guanylyltransferase: cobP.
6) New starting compound: Dimethylbenzimidazole => N1-(5-Phospho-alpha-D-ribosyl)-5,6-dimethylbenzimidazole. Nicotinate D-ribonucleotide + Dimethylbenzimidazole <=> Nicotinate + N1-(5-Phospho-alpha-D-ribosyl)-5,6-dimethylbenzimidazole + H+ (R04148, EC 2.4.2.21). Catalysed by nicotinate-nucleotide--dimethylbenzimidazole phosphoribosyltransferase: cobU (ROLI_024520).
7) N1-(5-Phospho-alpha-D-ribosyl)-5,6-dimethylbenzimidazole => alpha-Ribazole. Reaction R04594. No gene is listed for this step.
8) Adenosine-GDP-cobinamide + alpha-Ribazole => Cobamide coenzyme. Cobamide coenzyme + GMP <=> Adenosine-GDP-cobinamide + alpha-Ribazole (R05223, EC 2.7.8.26). Catalysed by adenosylcobinamide-GDP ribazoletransferase: cobV (ROLI_024530).

[Further reactions]
* Coproporphyrin III => Fe-coproporphyrin III. Fe-coproporphyrin III + 2 H+ <=> Coproporphyrin III + Fe2+ (R11329, EC 4.99.1.9). Catalysed by protoporphyrin/coproporphyrin ferrochelatase: hemH.
* Glycine => 5-Aminolevulinate. Succinyl-CoA + Glycine <=> 5-Aminolevulinate + CoA + CO2 (R00830, EC 2.3.1.37). Catalysed by 5-aminolevulinate synthase: hemA_1 (ROLI_001970), hemA_2 (ROLI_002600), hemA_3 (ROLI_022810).
* Sirohydrochlorin => Siroheme. Siroheme + 2 H+ <=> Fe2+ + Sirohydrochlorin (R02864, EC 4.99.1.4). Catalysed by uroporphyrin-III C-methyltransferase / precorrin-2 dehydrogenase / sirohydrochlorin ferrochelatase: cysG_2.
* Siroheme => 12,18-Didecarboxysiroheme. Siroheme <=> 12,18-Didecarboxysiroheme + 2 CO2 (R12000, EC 4.1.1.111). Catalysed by siroheme decarboxylase: ROLI_002020, ROLI_002030, ROLI_002040.
* Cob(I)yrinate a,c diamide => Adenosyl cobyrinate a,c diamide. Cob(I)yrinate a,c diamide + ATP <=> Adenosyl cobyrinate a,c diamide + Triphosphate (R05220, EC 2.5.1.17). Catalysed by cob(I)alamin adenosyltransferase: ROLI_005020; cob(I)alamin adenosyltransferase: cobO.
* Uroporphyrinogen I => Coproporphyrinogen I. Uroporphyrinogen I <=> Coproporphyrinogen I + 4 CO2 (R04972, EC 4.1.1.37). Catalysed by uroporphyrinogen decarboxylase: hemE.
* Protoporphyrin => Magnesium protoporphyrin. ATP + Protoporphyrin + Magnesium cation + H2O <=> ADP + Orthophosphate + Magnesium protoporphyrin + 2 H+ (R03877, EC 6.6.1.1). Catalysed by magnesium chelatase subunit H: ROLI_002500; magnesium chelatase subunit D: bchD (ROLI_002640); magnesium chelatase subunit I: bchI (ROLI_002650).
* Magnesium protoporphyrin => Magnesium protoporphyrin monomethyl ester. S-Adenosyl-L-methionine + Magnesium protoporphyrin <=> S-Adenosyl-L-homocysteine + Magnesium protoporphyrin monomethyl ester (R04237, EC 2.1.1.11). Catalysed by magnesium-protoporphyrin O-methyltransferase: bchM (ROLI_002520).
* Magnesium protoporphyrin monomethyl ester => 13(1)-Hydroxy-magnesium-protoporphyrin IX 13-monomethyl ester. Magnesium protoporphyrin monomethyl ester + NADPH + H+ + Oxygen <=> 13(1)-Hydroxy-magnesium-protoporphyrin IX 13-monomethyl ester + NADP+ + H2O (R06265, EC 1.14.13.81). Catalysed by magnesium-protoporphyrin IX monomethyl ester (oxidative) cyclase: ROLI_002580.
* 13(1)-Hydroxy-magnesium-protoporphyrin IX 13-monomethyl ester => 13(1)-Oxo-magnesium-protoporphyrin IX 13-monomethyl ester. 13(1)-Hydroxy-magnesium-protoporphyrin IX 13-monomethyl ester + NADPH + H+ + Oxygen <=> 13(1)-Oxo-magnesium-protoporphyrin IX 13-monomethyl ester + NADP+ + 2 H2O (R06266, EC 1.14.13.81). Catalysed by magnesium-protoporphyrin IX monomethyl ester (oxidative) cyclase: ROLI_002580.
* 13(1)-Oxo-magnesium-protoporphyrin IX 13-monomethyl ester => Divinylprotochlorophyllide. 13(1)-Oxo-magnesium-protoporphyrin IX 13-monomethyl ester + NADPH + H+ + Oxygen <=> Divinylprotochlorophyllide + NADP+ + 2 H2O (R06267, EC 1.14.13.81). Catalysed by magnesium-protoporphyrin IX monomethyl ester (oxidative) cyclase: ROLI_002580.
* Divinylprotochlorophyllide => Protochlorophyllide. Divinylprotochlorophyllide + 2 H+ <=> Protochlorophyllide (R06271). Catalysed by divinyl protochlorophyllide a 8-vinyl-reductase: ROLI_039360.
* Chlorophyllide => Chlorophyll a. Chlorophyllide + Phytyl diphosphate <=> Chlorophyll a + Diphosphate (R06284, EC 2.5.1.62). Catalysed by chlorophyll/bacteriochlorophyll a synthase: menA (ROLI_002440).
* Chlorophyllide => 3-Vinylbacteriochlorophyllide a. Chlorophyllide + 2 Reduced ferredoxin + ATP + H2O + 2 H+ <=> 3-Vinylbacteriochlorophyllide a + 2 Oxidized ferredoxin + ADP + Orthophosphate (R09053, EC 1.3.7.15). Catalysed by 3,8-divinyl chlorophyllide a/chlorophyllide a reductase subunit X: bchX (ROLI_040940); 3,8-divinyl chlorophyllide a/chlorophyllide a reductase subunit Y: bchY (ROLI_040910); 3,8-divinyl chlorophyllide a/chlorophyllide a reductase subunit Z: bchZ (ROLI_040890).
* 3-Vinylbacteriochlorophyllide a => 3-Hydroxyethylbacteriochlorophyllide a. 3-Vinylbacteriochlorophyllide a + H2O <=> 3-Hydroxyethylbacteriochlorophyllide a (R09054, EC 4.2.1.165). Catalysed by 3-vinyl bacteriochlorophyllide hydratase: ROLI_002470.
* 3-Hydroxyethylbacteriochlorophyllide a => Bacteriochlorophyllide a. 3-Hydroxyethylbacteriochlorophyllide a + NAD+ <=> Bacteriochlorophyllide a + NADH + H+ (R09055, EC 1.1.1.396). Catalysed by bacteriochlorophyllide a dehydrogenase: lgoD (ROLI_040950).
* Bacteriochlorophyllide b => Geranylgeranyl bacteriochlorophyllide b. Bacteriochlorophyllide b + Geranylgeranyl diphosphate <=> Geranylgeranyl bacteriochlorophyllide b + Diphosphate (R11517, EC 2.5.1.133). Catalysed by chlorophyll/bacteriochlorophyll a synthase: menA.
* Geranylgeranyl bacteriochlorophyllide b => Bacteriochlorophyll b. Geranylgeranyl bacteriochlorophyllide b + 3 NADPH + 3 H+ <=> Bacteriochlorophyll b + 3 NADP+ (R11518, EC 1.3.1.111). Catalysed by geranylgeranyl diphosphate/geranylgeranyl-bacteriochlorophyllide a reductase: kmo (ROLI_002420).
* Bacteriochlorophyllide a => Geranylgeranyl bacteriochlorophyllide a. Geranylgeranyl diphosphate + Bacteriochlorophyllide a <=> Geranylgeranyl bacteriochlorophyllide a + Diphosphate (R11514, EC 2.5.1.133). Catalysed by chlorophyll/bacteriochlorophyll a synthase: menA.
* Geranylgeranyl bacteriochlorophyllide a => Bacteriochlorophyll a. Bacteriochlorophyll a + 3 NADP+ <=> Geranylgeranyl bacteriochlorophyllide a + 3 NADPH + 3 H+ (R11226, EC 1.3.1.111). Catalysed by geranylgeranyl diphosphate/geranylgeranyl-bacteriochlorophyllide a reductase: kmo.
* Chlorophyllide => 3-Hydroxyethylchlorophyllide a. Chlorophyllide + H2O <=> 3-Hydroxyethylchlorophyllide a (R09059, EC 4.2.1.165). Catalysed by 3-vinyl bacteriochlorophyllide hydratase: ROLI_002470.
* 3-Hydroxyethylchlorophyllide a => 3-Hydroxyethylbacteriochlorophyllide a. 3-Hydroxyethylchlorophyllide a + 2 Reduced ferredoxin + ATP + H2O + 2 H+ <=> 3-Hydroxyethylbacteriochlorophyllide a + 2 Oxidized ferredoxin + ADP + Orthophosphate (R09060, EC 1.3.7.15). Catalysed by 3,8-divinyl chlorophyllide a/chlorophyllide a reductase subunit X: bchX; 3,8-divinyl chlorophyllide a/chlorophyllide a reductase subunit Y: bchY; 3,8-divinyl chlorophyllide a/chlorophyllide a reductase subunit Z: bchZ.
* Chlorophyllide b => Chlorophyll b. Chlorophyllide b + Phytyl diphosphate <=> Chlorophyll b + Diphosphate (R09067, EC 2.5.1.62). Catalysed by chlorophyll/bacteriochlorophyll a synthase: menA.
* Protochlorophyllide => Chlorophyllide. Chlorophyllide + Oxidized ferredoxin + 2 ADP + 2 Orthophosphate <=> Protochlorophyllide + Reduced ferredoxin + 2 ATP + 2 H2O (R06282, EC 1.3.7.7). Catalysed by light-independent protochlorophyllide reductase subunit L: bchL (ROLI_002510); light-independent protochlorophyllide reductase subunit N: bchN (ROLI_002480); light-independent protochlorophyllide reductase subunit B: bchB (ROLI_002490).
* 13(1)-Oxo-magnesium-protoporphyrin IX 13-monomethyl ester => Divinylprotochlorophyllide. 13(1)-Oxo-magnesium-protoporphyrin IX 13-monomethyl ester + S-Adenosyl-L-methionine <=> Divinylprotochlorophyllide + 5'-Deoxyadenosine + L-Methionine (R06270, EC 1.21.98.3). Catalysed by anaerobic magnesium-protoporphyrin IX monomethyl ester cyclase: bchE (ROLI_039370).
* 13(1)-Hydroxy-magnesium-protoporphyrin IX 13-monomethyl ester => 13(1)-Oxo-magnesium-protoporphyrin IX 13-monomethyl ester. 13(1)-Hydroxy-magnesium-protoporphyrin IX 13-monomethyl ester + S-Adenosyl-L-methionine <=> 13(1)-Oxo-magnesium-protoporphyrin IX 13-monomethyl ester + 5'-Deoxyadenosine + L-Methionine (R06269, EC 1.21.98.3). Catalysed by anaerobic magnesium-protoporphyrin IX monomethyl ester cyclase: bchE.
* Magnesium protoporphyrin monomethyl ester => 13(1)-Hydroxy-magnesium-protoporphyrin IX 13-monomethyl ester. Magnesium protoporphyrin monomethyl ester + S-Adenosyl-L-methionine + H2O <=> 13(1)-Hydroxy-magnesium-protoporphyrin IX 13-monomethyl ester + 5'-Deoxyadenosine + L-Methionine (R06268, EC 1.21.98.3). Catalysed by anaerobic magnesium-protoporphyrin IX monomethyl ester cyclase: bchE.
* Heme => Heme O. Heme + H2O + trans,trans-Farnesyl diphosphate <=> Heme O + Diphosphate (R07411, EC 2.5.1.141). Catalysed by heme o synthase: ctaB (ROLI_025890).
* Heme O => Heme A. Heme O + H2O + 2 Acceptor <=> Heme A + 2 Reduced acceptor (R07412, EC 1.17.99.9). Catalysed by heme a synthase: ctaA (ROLI_021410).
* Dihydro-heme d1 => Heme d1. Dihydro-heme d1 + Acceptor <=> Heme d1 + Reduced acceptor (R12698). Catalysed by dihydro-heme d1 dehydrogenase: nirS_1 (ROLI_002000).
* Cob(I)alamin => Cobamide coenzyme. ATP + Cob(I)alamin <=> Triphosphate + Cobamide coenzyme (R01492, EC 2.5.1.17). Catalysed by cob(I)alamin adenosyltransferase: ROLI_005020; cob(I)alamin adenosyltransferase: cobO.
* Cobinamide => Adenosyl cobinamide. ATP + Cobinamide <=> Triphosphate + Adenosyl cobinamide (R07268, EC 2.5.1.17). Catalysed by cob(I)alamin adenosyltransferase: ROLI_005020; cob(I)alamin adenosyltransferase: cobO.

[Other genes on the map]
* [EC:6.6.1.1]

The pathway described above: Porphyrin metabolism - Roseobacter fucihabitans
KEGG pathway rfu00860
Class: Metabolism > Metabolism of cofactors and vitamins

[Modules complete in this genome]
* Cobalamin biosynthesis, aerobic, uroporphyrinogen III => precorrin 2 => cobyrinate a,c-diamide (M00925)
